A KEGG organism pathway
Organism: Bacillus paramobilis (Prokaryotes > Bacteria > Bacilli > Bacillus)
The steps and any description are KEGG's general ones. This genome's genes are matched to them by orthology.
Only part of this genome's gene assignments is listed here.

Genes:
* pnp (AABL52_08465): polyribonucleotide nucleotidyltransferase [K00962; EC 2.7.7.8]
* dnaB (AABL52_00115): replicative DNA helicase [K02314; EC 5.6.2.3]
* dnaB (AABL52_22270): replicative DNA helicase [K02314; EC 5.6.2.3]
* dnaG (AABL52_05975): DNA primase [K02316; EC 2.7.7.101]
* polA (AABL52_04600): DNA polymerase I [K02335; EC 2.7.7.7]
* dnaE (AABL52_04515): DNA polymerase III subunit alpha [K02337; EC 2.7.7.7]
* dnaN (AABL52_00005): DNA polymerase III subunit beta [K02338; EC 2.7.7.7]
* dnaN (AABL52_13915): DNA polymerase III subunit beta [K02338; EC 2.7.7.7]
* holB (AABL52_26895): DNA polymerase III subunit delta' [K02341; EC 2.7.7.7]
* dnaX (AABL52_26960): DNA polymerase III subunit gamma/tau [K02343; EC 2.7.7.7]
* topB (AABL52_17610): DNA topoisomerase III [K03169; EC 5.6.2.1]
* topB (AABL52_24930): DNA topoisomerase III [K03169; EC 5.6.2.1]
* recX (AABL52_24520): regulatory protein [K03565]
* recO (AABL52_05960): DNA repair protein RecO (recombination protein O) [K03584]
* recN (AABL52_06580): DNA repair protein RecN (Recombination protein N) [K03631]
* recG (AABL52_08225): ATP-dependent DNA helicase RecG [K03655; EC 5.6.2.4]
* recU (AABL52_19120): recombination protein U [K03700]
* priA (AABL52_08155): primosomal protein N' (replication factor Y) (superfamily II helicase) [K04066; EC 5.6.2.4]
* recJ (AABL52_05420): single-stranded-DNA-specific exonuclease [K07462; EC 3.1.-.-]
* addA (AABL52_21150): ATP-dependent helicase/nuclease subunit A [K16898; EC 5.6.2.4, 3.1.-.-]
* addB (AABL52_21155): ATP-dependent helicase/nuclease subunit B [K16899; EC 5.6.2.4, 3.1.-.-]

This pathway is Homologous recombination - Bacillus paramobilis.
KEGG pathway bpam03440
Class: Genetic Information Processing > Replication and repair
